Fatty acid biosynthesis - Thermochaetoides thermophila
KEGG pathway cthr00061
Organism: Thermochaetoides thermophila (Eukaryotes > Fungi > Ascomycetes > Sordariomycetes)
Genes are placed on KEGG's reference pathway by orthology. The organism may not use every step.
Class: Metabolism > Lipid metabolism

[Fatty acid biosynthesis, elongation (module M00083, complete in this genome)]
1) Acetyl-[acyl-carrier protein] + Malonyl-[acyl-carrier protein] => Acetoacetyl-[acp]. Acetyl-[acyl-carrier protein] + Malonyl-[acyl-carrier protein] <=> Acetoacetyl-[acp] + CO2 + Acyl-carrier protein (R04355, EC 2.3.1.179, 2.3.1.86). Catalysed by fatty acid synthase subunit alpha, fungi type: CTHT_0037740; 3-oxoacyl-[acyl-carrier-protein] synthase II: CTHT_0025110.
2) Acetoacetyl-[acp] <=> (3R)-3-Hydroxybutanoyl-[acyl-carrier protein]. (3R)-3-Hydroxybutanoyl-[acyl-carrier protein] + NADP+ <=> Acetoacetyl-[acp] + NADPH + H+ (R04533, EC 1.1.1.100, 2.3.1.86). Catalysed by 3-oxoacyl-[acyl-carrier protein] reductase: CTHT_0030480, CTHT_0018740; fatty acid synthase subunit alpha, fungi type: CTHT_0037740.
3) (3R)-3-Hydroxybutanoyl-[acyl-carrier protein] <=> But-2-enoyl-[acyl-carrier protein]. (3R)-3-Hydroxybutanoyl-[acyl-carrier protein] <=> But-2-enoyl-[acyl-carrier protein] + H2O (R04428, EC 2.3.1.86). Catalysed by fatty acid synthase subunit beta, fungi type: CTHT_0037750.
4) But-2-enoyl-[acyl-carrier protein] <=> Butyryl-[acp]. Butyryl-[acp] + NADP+ <=> But-2-enoyl-[acyl-carrier protein] + NADPH + H+ (R04430, EC 2.3.1.86, 1.3.1.-). Catalysed by fatty acid synthase subunit beta, fungi type: CTHT_0037750; mitochondrial enoyl-[acyl-carrier protein] reductase / trans-2-enoyl-CoA reductase: CTHT_0013250.
5) Butyryl-[acp] + Malonyl-[acyl-carrier protein] => 3-Oxohexanoyl-[acp]. Butyryl-[acp] + Malonyl-[acyl-carrier protein] <=> 3-Oxohexanoyl-[acp] + CO2 + Acyl-carrier protein (R04952, EC 2.3.1.179, 2.3.1.86). Catalysed by fatty acid synthase subunit alpha, fungi type: CTHT_0037740; 3-oxoacyl-[acyl-carrier-protein] synthase II: CTHT_0025110.
6) 3-Oxohexanoyl-[acp] <=> (3R)-3-Hydroxyhexanoyl-[acyl-carrier protein]. (3R)-3-Hydroxyhexanoyl-[acyl-carrier protein] + NADP+ <=> 3-Oxohexanoyl-[acp] + NADPH + H+ (R04953, EC 1.1.1.100, 2.3.1.86). Catalysed by 3-oxoacyl-[acyl-carrier protein] reductase: CTHT_0030480, CTHT_0018740; fatty acid synthase subunit alpha, fungi type: CTHT_0037740.
7) (3R)-3-Hydroxyhexanoyl-[acyl-carrier protein] <=> trans-Hex-2-enoyl-[acp]. (3R)-3-Hydroxyhexanoyl-[acyl-carrier protein] <=> trans-Hex-2-enoyl-[acp] + H2O (R04954, EC 2.3.1.86). Catalysed by fatty acid synthase subunit beta, fungi type: CTHT_0037750.
8) trans-Hex-2-enoyl-[acp] <=> Hexanoyl-[acp]. Hexanoyl-[acp] + NADP+ <=> trans-Hex-2-enoyl-[acp] + NADPH + H+ (R04956, EC 2.3.1.86, 1.3.1.-). Catalysed by fatty acid synthase subunit beta, fungi type: CTHT_0037750; mitochondrial enoyl-[acyl-carrier protein] reductase / trans-2-enoyl-CoA reductase: CTHT_0013250.
9) Hexanoyl-[acp] + Malonyl-[acyl-carrier protein] => 3-Oxooctanoyl-[acp]. Hexanoyl-[acp] + Malonyl-[acyl-carrier protein] <=> 3-Oxooctanoyl-[acp] + CO2 + Acyl-carrier protein (R04957, EC 2.3.1.179, 2.3.1.86). Catalysed by fatty acid synthase subunit alpha, fungi type: CTHT_0037740; 3-oxoacyl-[acyl-carrier-protein] synthase II: CTHT_0025110.
10) 3-Oxooctanoyl-[acp] <=> (3R)-3-Hydroxyoctanoyl-[acyl-carrier protein]. (3R)-3-Hydroxyoctanoyl-[acyl-carrier protein] + NADP+ <=> 3-Oxooctanoyl-[acp] + NADPH + H+ (R04536, EC 1.1.1.100, 2.3.1.86). Catalysed by 3-oxoacyl-[acyl-carrier protein] reductase: CTHT_0030480, CTHT_0018740; fatty acid synthase subunit alpha, fungi type: CTHT_0037740.
11) (3R)-3-Hydroxyoctanoyl-[acyl-carrier protein] <=> trans-Oct-2-enoyl-[acp]. (3R)-3-Hydroxyoctanoyl-[acyl-carrier protein] <=> trans-Oct-2-enoyl-[acp] + H2O (R04537, EC 2.3.1.86). Catalysed by fatty acid synthase subunit beta, fungi type: CTHT_0037750.
12) trans-Oct-2-enoyl-[acp] <=> Octanoyl-[acp]. Octanoyl-[acp] + NADP+ <=> trans-Oct-2-enoyl-[acp] + NADPH + H+ (R04959, EC 2.3.1.86, 1.3.1.-). Catalysed by fatty acid synthase subunit beta, fungi type: CTHT_0037750; mitochondrial enoyl-[acyl-carrier protein] reductase / trans-2-enoyl-CoA reductase: CTHT_0013250.
13) Octanoyl-[acp] + Malonyl-[acyl-carrier protein] => 3-Oxodecanoyl-[acp]. Octanoyl-[acp] + Malonyl-[acyl-carrier protein] <=> 3-Oxodecanoyl-[acp] + CO2 + Acyl-carrier protein (R04960, EC 2.3.1.179, 2.3.1.86). Catalysed by fatty acid synthase subunit alpha, fungi type: CTHT_0037740; 3-oxoacyl-[acyl-carrier-protein] synthase II: CTHT_0025110.
14) 3-Oxodecanoyl-[acp] <=> (3R)-3-Hydroxydecanoyl-[acyl-carrier protein]. (3R)-3-Hydroxydecanoyl-[acyl-carrier protein] + NADP+ <=> 3-Oxodecanoyl-[acp] + NADPH (R04534, EC 1.1.1.100, 2.3.1.86). Catalysed by 3-oxoacyl-[acyl-carrier protein] reductase: CTHT_0030480, CTHT_0018740; fatty acid synthase subunit alpha, fungi type: CTHT_0037740.
15) (3R)-3-Hydroxydecanoyl-[acyl-carrier protein] <=> trans-Dec-2-enoyl-[acp]. (3R)-3-Hydroxydecanoyl-[acyl-carrier protein] <=> trans-Dec-2-enoyl-[acp] + H2O (R04535, EC 2.3.1.86). Catalysed by fatty acid synthase subunit beta, fungi type: CTHT_0037750.
16) trans-Dec-2-enoyl-[acp] <=> Decanoyl-[acp]. Decanoyl-[acp] + NADP+ <=> trans-Dec-2-enoyl-[acp] + NADPH + H+ (R04962, EC 2.3.1.86, 1.3.1.-). Catalysed by fatty acid synthase subunit beta, fungi type: CTHT_0037750; mitochondrial enoyl-[acyl-carrier protein] reductase / trans-2-enoyl-CoA reductase: CTHT_0013250.
17) Decanoyl-[acp] + Malonyl-[acyl-carrier protein] => 3-Oxododecanoyl-[acp]. Decanoyl-[acp] + Malonyl-[acyl-carrier protein] <=> 3-Oxododecanoyl-[acp] + CO2 + Acyl-carrier protein (R04963, EC 2.3.1.179, 2.3.1.86). Catalysed by fatty acid synthase subunit alpha, fungi type: CTHT_0037740; 3-oxoacyl-[acyl-carrier-protein] synthase II: CTHT_0025110.
18) 3-Oxododecanoyl-[acp] <=> (3R)-3-Hydroxydodecanoyl-[acyl-carrier protein]. (3R)-3-Hydroxydodecanoyl-[acyl-carrier protein] + NADP+ <=> 3-Oxododecanoyl-[acp] + NADPH + H+ (R04964, EC 1.1.1.100, 2.3.1.86). Catalysed by 3-oxoacyl-[acyl-carrier protein] reductase: CTHT_0030480, CTHT_0018740; fatty acid synthase subunit alpha, fungi type: CTHT_0037740.
19) (3R)-3-Hydroxydodecanoyl-[acyl-carrier protein] <=> trans-Dodec-2-enoyl-[acp]. (3R)-3-Hydroxydodecanoyl-[acyl-carrier protein] <=> trans-Dodec-2-enoyl-[acp] + H2O (R04965, EC 2.3.1.86). Catalysed by fatty acid synthase subunit beta, fungi type: CTHT_0037750.
20) trans-Dodec-2-enoyl-[acp] <=> Dodecanoyl-[acyl-carrier protein]. Dodecanoyl-[acyl-carrier protein] + NADP+ <=> trans-Dodec-2-enoyl-[acp] + NADPH + H+ (R04725, EC 2.3.1.86, 1.3.1.-). Catalysed by fatty acid synthase subunit beta, fungi type: CTHT_0037750; mitochondrial enoyl-[acyl-carrier protein] reductase / trans-2-enoyl-CoA reductase: CTHT_0013250.
21) Dodecanoyl-[acyl-carrier protein] + Malonyl-[acyl-carrier protein] => 3-Oxotetradecanoyl-[acp]. Dodecanoyl-[acyl-carrier protein] + Malonyl-[acyl-carrier protein] <=> 3-Oxotetradecanoyl-[acp] + CO2 + Acyl-carrier protein (R04726, EC 2.3.1.179, 2.3.1.86). Catalysed by fatty acid synthase subunit alpha, fungi type: CTHT_0037740; 3-oxoacyl-[acyl-carrier-protein] synthase II: CTHT_0025110.
22) 3-Oxotetradecanoyl-[acp] <=> (3R)-3-Hydroxytetradecanoyl-[acyl-carrier protein]. (3R)-3-Hydroxytetradecanoyl-[acyl-carrier protein] + NADP+ <=> 3-Oxotetradecanoyl-[acp] + NADPH + H+ (R04566, EC 1.1.1.100, 2.3.1.86). Catalysed by 3-oxoacyl-[acyl-carrier protein] reductase: CTHT_0030480, CTHT_0018740; fatty acid synthase subunit alpha, fungi type: CTHT_0037740.
23) (3R)-3-Hydroxytetradecanoyl-[acyl-carrier protein] <=> trans-Tetradec-2-enoyl-[acp]. (3R)-3-Hydroxytetradecanoyl-[acyl-carrier protein] <=> trans-Tetradec-2-enoyl-[acp] + H2O (R04568, EC 2.3.1.86). Catalysed by fatty acid synthase subunit beta, fungi type: CTHT_0037750.
24) trans-Tetradec-2-enoyl-[acp] <=> Tetradecanoyl-[acp]. Tetradecanoyl-[acp] + NADP+ <=> trans-Tetradec-2-enoyl-[acp] + NADPH + H+ (R04967, EC 2.3.1.86, 1.3.1.-). Catalysed by fatty acid synthase subunit beta, fungi type: CTHT_0037750; mitochondrial enoyl-[acyl-carrier protein] reductase / trans-2-enoyl-CoA reductase: CTHT_0013250.
25) Tetradecanoyl-[acp] + Malonyl-[acyl-carrier protein] => 3-Oxohexadecanoyl-[acp]. Tetradecanoyl-[acp] + Malonyl-[acyl-carrier protein] <=> 3-Oxohexadecanoyl-[acp] + CO2 + Acyl-carrier protein (R04968, EC 2.3.1.179, 2.3.1.86). Catalysed by fatty acid synthase subunit alpha, fungi type: CTHT_0037740; 3-oxoacyl-[acyl-carrier-protein] synthase II: CTHT_0025110.
26) 3-Oxohexadecanoyl-[acp] <=> (3R)-3-Hydroxypalmitoyl-[acyl-carrier protein]. (3R)-3-Hydroxypalmitoyl-[acyl-carrier protein] + NADP+ <=> 3-Oxohexadecanoyl-[acp] + NADPH + H+ (R04543, EC 1.1.1.100, 2.3.1.86). Catalysed by 3-oxoacyl-[acyl-carrier protein] reductase: CTHT_0030480, CTHT_0018740; fatty acid synthase subunit alpha, fungi type: CTHT_0037740.
27) (3R)-3-Hydroxypalmitoyl-[acyl-carrier protein] <=> trans-Hexadec-2-enoyl-[acp]. (3R)-3-Hydroxypalmitoyl-[acyl-carrier protein] <=> trans-Hexadec-2-enoyl-[acp] + H2O (R04544, EC 2.3.1.86). Catalysed by fatty acid synthase subunit beta, fungi type: CTHT_0037750.
28) trans-Hexadec-2-enoyl-[acp] <=> Hexadecanoyl-[acp]. Hexadecanoyl-[acp] + NADP+ <=> trans-Hexadec-2-enoyl-[acp] + NADPH + H+ (R04970, EC 2.3.1.86, 1.3.1.-). Catalysed by fatty acid synthase subunit beta, fungi type: CTHT_0037750; mitochondrial enoyl-[acyl-carrier protein] reductase / trans-2-enoyl-CoA reductase: CTHT_0013250.

[Fatty acid biosynthesis, initiation (module M00082, complete in this genome)]
1) Acetyl-CoA <=> Malonyl-CoA. ATP + Acetyl-CoA + HCO3- <=> ADP + Orthophosphate + Malonyl-CoA (R00742, EC 6.4.1.2). Catalysed by acetyl-CoA carboxylase / biotin carboxylase 1: CTHT_0021690.
2) Malonyl-CoA => Malonyl-[acyl-carrier protein]. Malonyl-CoA + Acyl-carrier protein <=> CoA + Malonyl-[acyl-carrier protein] (R01626, EC 2.3.1.39, 2.3.1.86). Catalysed by [acyl-carrier-protein] S-malonyltransferase: CTHT_0045090; fatty acid synthase subunit beta, fungi type: CTHT_0037750.
3) From the substrate of step 1: Acetyl-CoA => Acetyl-[acyl-carrier protein]. Acetyl-CoA + Acyl-carrier protein <=> CoA + Acetyl-[acyl-carrier protein] (R01624, EC 2.3.1.86). Catalysed by fatty acid synthase subunit beta, fungi type: CTHT_0037750.
4) Acetyl-[acyl-carrier protein] + Malonyl-[acyl-carrier protein] => Acetoacetyl-[acp]. Reaction R04355 (CTHT_0037740, CTHT_0025110), as in step 1 of module M00083.

[Further reactions]
* Hexadecanoic acid => Palmitoyl-CoA. ATP + Hexadecanoic acid + CoA <=> AMP + Palmitoyl-CoA + Diphosphate (R01280, EC 6.2.1.3). Catalysed by long-chain-fatty-acid---CoA ligase: CTHT_0030170, CTHT_0008560, CTHT_0044280.
* Acyl-[acyl-carrier protein] + Malonyl-[acyl-carrier protein] => 3-Oxoacyl-[acyl-carrier protein]. Acyl-[acyl-carrier protein] + Malonyl-[acyl-carrier protein] <=> 3-Oxoacyl-[acyl-carrier protein] + CO2 + Acyl-carrier protein (R02768, EC 2.3.1.179). Catalysed by 3-oxoacyl-[acyl-carrier-protein] synthase II: CTHT_0025110.
* 3-Oxoacyl-[acyl-carrier protein] <=> (3R)-3-Hydroxyacyl-[acyl-carrier protein]. (3R)-3-Hydroxyacyl-[acyl-carrier protein] + NADP+ <=> 3-Oxoacyl-[acyl-carrier protein] + NADPH + H+ (R02767, EC 1.1.1.100). Catalysed by 3-oxoacyl-[acyl-carrier protein] reductase: CTHT_0030480, CTHT_0018740.
* trans-2,3-Dehydroacyl-[acyl-carrier protein] <=> Acyl-[acyl-carrier protein]. Acyl-[acyl-carrier protein] + NADP+ <=> trans-2,3-Dehydroacyl-[acyl-carrier protein] + NADPH + H+ (R01404, EC 1.3.1.-). Catalysed by fatty acid synthase subunit beta, fungi type: CTHT_0037750; mitochondrial enoyl-[acyl-carrier protein] reductase / trans-2-enoyl-CoA reductase: CTHT_0013250.
* Hexadecanoyl-[acp] + Malonyl-[acyl-carrier protein] => 3-Oxostearoyl-[acp]. Hexadecanoyl-[acp] + Malonyl-[acyl-carrier protein] <=> 3-Oxostearoyl-[acp] + Acyl-carrier protein + CO2 (R07762, EC 2.3.1.179). Catalysed by 3-oxoacyl-[acyl-carrier-protein] synthase II: CTHT_0025110.
* 3-Oxostearoyl-[acp] <=> (3R)-3-Hydroxyoctadecanoyl-[acyl-carrier protein]. 3-Oxostearoyl-[acp] + NADPH + H+ <=> (3R)-3-Hydroxyoctadecanoyl-[acyl-carrier protein] + NADP+ (R07763, EC 1.1.1.100). Catalysed by 3-oxoacyl-[acyl-carrier protein] reductase: CTHT_0030480, CTHT_0018740.
* Hexadecanoyl-[acp] => Palmitoyl-CoA. Hexadecanoyl-[acp] + CoA <=> Palmitoyl-CoA + Acyl-carrier protein (R10700, EC 2.3.1.86). Catalysed by fatty acid synthase subunit beta, fungi type: CTHT_0037750.
* Long-chain fatty acid => Long-chain acyl-CoA. ATP + Long-chain fatty acid + CoA <=> AMP + Diphosphate + Long-chain acyl-CoA (R00390, EC 6.2.1.3). Catalysed by long-chain-fatty-acid---CoA ligase: CTHT_0030170, CTHT_0008560, CTHT_0044280.
* Malonyl-CoA + Acetyl-CoA => Long-chain acyl-CoA. Acetyl-CoA + n Malonyl-CoA + 2n NADPH + 4n H+ <=> Long-chain acyl-CoA + n CoA + n CO2 + 2n NADP+ + n H2O (R05190, EC 2.3.1.86). Catalysed by fatty acid synthase subunit alpha, fungi type: CTHT_0037740; fatty acid synthase subunit beta, fungi type: CTHT_0037750.
* Malonate => Malonyl-CoA. ATP + Malonate + CoA <=> AMP + Diphosphate + Malonyl-CoA (R12300, EC 6.2.1.76, 6.2.1.-). Catalysed by malonyl-CoA/methylmalonyl-CoA synthetase: CTHT_0058440.

[Other genes on the map]
* CTHT_0050230: hypothetical protein [K03955]

[Modules complete in this genome]
* beta-Oxidation, acyl-CoA synthesis (M00086)
* Fatty acid biosynthesis, initiation (M00082)
* Fatty acid biosynthesis, elongation (M00083)
